Organism: Zea mays Ki3
Source: MaizeGDB_E2P2_Ki3 E2P2 pathway table (computationally predicted pathway/genome database)

Reactions in order:
1. spermine + dioxygen + H2O => N-(3-aminopropyl)-4-aminobutanal + propane-1,3-diamine + hydrogen peroxide (EC 1.5.3.11)
   enzyme: EC 1.5.3.11, encoded by Zm00029ab008700, Zm00029ab431950
2. N-(3-aminopropyl)-4-aminobutanal => 1-(3-aminopropyl)-pyrrolinium + H2O (spontaneous)
3. 1-(3-aminopropyl)-pyrrolinium => H+ + 1,5-diazabicyclononane (spontaneous)
4. spermidine + dioxygen + H2O => propane-1,3-diamine + 4-aminobutanal + hydrogen peroxide (EC 1.5.3.14)
   no enzyme is linked to this step in the database
5. 4-aminobutanal <=> 1-pyrroline + H2O (EC 2.6.1.82; spontaneous)

Genes (2): Zm00029ab008700, Zm00029ab431950

The pathway described above is: spermine and spermidine degradation II

Identifier: PWY-6440
Synonyms: polyamine degradation II
Pathway class: Spermine and Spermidine Degradation
Linked pathways: propane-1,3-diamine -> β-alanine biosynthesis I
Expected taxonomic range: Viridiplantae
Expected taxonomic range: Viridiplantae
References: PMID 1366693, 15064377, 16406305, 18583528

Summary (from the reference record of this pathway):
General Background Polyamines are widespread in both prokaryotes and eukaryotes, with spermine, spermidine, and putrescine being the most abundant ones. Polyamines play important roles in cell growth and differentiation, in response to abiotic stress such as potassium deficiency, osmotic shock, drought and salt stress, and in plant-pathogen interactions. In plants, polyamines can be degraded via two routes, the so-called terminal catabolic pathway and the back-conversion pathway. In both cases, H2O2 was produced as a by-product. In the terminal catabolic pathway, plant apoplastic polyamine oxidases (PAOs) oxidize spermine and spermidine to 1,3-diaminopropane, H2O2 and the corresponding aminoaldehydes. These compounds cannot be converted directly to other polyamines. Therefore, this route is referred to as the terminal catabolic pathway [PMID 16406305]. In the back-conversion pathway, polyamines are interconverted. The peroxisome-localized PAOs oxidize spermine to spermidine, and then oxidize spermidine to putrescine [PMID 18583528]. Putrescine can be further degraded by putrescine oxidase (see putrescine degradation IV). About This Pathway The terminal catabolic pathway has only been found in monocots. PAOs involved in this route have been characterized in maize, barley, millet, and oat [PMID 1366693]. The association of these PAOs with cell walls suggested they could play specific roles in apoplastic processes such as cell wall maturation and lignification, wound healing, and cell wall reinforcement during pathogen invasion. 1,3-diaminopropane formed from either spermine or spermidine, is a precursor in β-alanine biosynthesis I.
